L-methionine biosynthesis via de novo pathway in Acetonema longum DSM 6540

Class: Amino-acid biosynthesis. Proteins placed by automatic annotation (unreviewed entries).

Sub-pathway: L-homoserine from L-aspartate
Step 1 of 3: aspartate kinase (EC 2.7.2.4). Genes: ALO_00380 (F7NDG9), ALO_20002 (F7NPF5)
  L-aspartate + ATP = 4-phospho-L-aspartate + ADP [RHEA:23776]
Step 2 of 3: aspartate-semialdehyde dehydrogenase (EC 1.2.1.11). Genes: asd (ALO_20007, F7NPF6)
  L-aspartate 4-semialdehyde + phosphate + NADP(+) = 4-phospho-L-aspartate + NADPH + H(+) [RHEA:24284]
Step 3 of 3: homoserine dehydrogenase (EC 1.1.1.3). Genes: ALO_05483 (F7NGB3)
  L-homoserine + NADP(+) = L-aspartate 4-semialdehyde + NADPH + H(+) [RHEA:15761]

Sub-pathway: L-methionine from L-homocysteine (MetH route)
Step 1 of 1: methionine synthase (EC 2.1.1.13). Genes: ALO_09369 (F7NIH1)
  (6S)-5-methyl-5,6,7,8-tetrahydrofolate + L-homocysteine = (6S)-5,6,7,8-tetrahydrofolate + L-methionine [RHEA:11172]

Sub-pathway: O-acetyl-L-homoserine from L-homoserine
Step 1 of 1: homoserine O-acetyltransferase (EC 2.3.1.31). Genes: metAA (ALO_07583, F7NHG9)
  L-homoserine + acetyl-CoA = O-acetyl-L-homoserine + CoA [RHEA:13701]
